# Protein homeostasis > ubiquitin-proteasome system > ubiquitin-fold protein conjugation > ubiquitin conjugation (ubiquitylation) > polyubiquitination > Ubc13-Uev1 conjugating E2 complex

Organism: Lonicera japonica
Source: MapMan bin assignment (PLAZA 5.0)

Protein homeostasis > ubiquitin-proteasome system > ubiquitin-fold protein conjugation > ubiquitin conjugation (ubiquitylation) > polyubiquitination > Ubc13-Uev1 conjugating E2 complex > component Ubc13 (3):
- Lj2A4G21
- Lj8C85G3
- Lj1A156G60

Protein homeostasis > ubiquitin-proteasome system > ubiquitin-fold protein conjugation > ubiquitin conjugation (ubiquitylation) > polyubiquitination > Ubc13-Uev1 conjugating E2 complex > component Uev1 (3):
Lj3A865G67, Lj1A1035G10, Lj2A973G29

Identifier: 19.2.2.1.5.1
Parent bin: Protein homeostasis > ubiquitin-proteasome system > ubiquitin-fold protein conjugation > ubiquitin conjugation (ubiquitylation) > polyubiquitination
Child terms with annotated genes: Protein homeostasis > ubiquitin-proteasome system > ubiquitin-fold protein conjugation > ubiquitin conjugation (ubiquitylation) > polyubiquitination > Ubc13-Uev1 conjugating E2 complex > component Ubc13 (3); Protein homeostasis > ubiquitin-proteasome system > ubiquitin-fold protein conjugation > ubiquitin conjugation (ubiquitylation) > polyubiquitination > Ubc13-Uev1 conjugating E2 complex > component Uev1 (3)
